MapMan bin: Clade-specific metabolism > Brassicaceae
Species: Citrus clementina
Database: MapMan bin assignment (PLAZA 5.0)
Identifier: 30.1
Parent bin: Clade-specific metabolism
Child terms with annotated genes: Clade-specific metabolism > Brassicaceae > glucosinolate biosynthesis (17); Clade-specific metabolism > Brassicaceae > glucosinolate degradation (2)

Clade-specific metabolism > Brassicaceae > glucosinolate biosynthesis (17):
LOC18032792, LOC18033040, LOC18035003, LOC18035857, LOC18036175, LOC18036959, LOC18037982, LOC18039227, LOC18043917, LOC18044430, LOC18044431, LOC18044432, LOC18044680, LOC18044681, LOC18045259, LOC18045793, LOC18053726

Clade-specific metabolism > Brassicaceae > glucosinolate degradation (2):
- LOC18035316 (bifunctional nitrilase/nitrile hydratase NIT4A)
- LOC18049291 (bifunctional nitrilase/nitrile hydratase NIT4A)
